# Nucleotide excision repair - Penaeus chinensis (fleshy prawn)
KEGG pathway pchn03420
Organism: Penaeus chinensis (fleshy prawn) (Eukaryotes > Animals > other Arthropods > Crustaceans)
The steps and any description are KEGG's general ones. This genome's genes are matched to them by orthology.
Class: Genetic Information Processing > Replication and repair

[Genes]
- Roc1a (125046917): RING-box protein 1A [K03868; EC 2.3.2.32]
- Cul4 (125048031): cullin-4A-like [K10609]
- pic (125043732): DNA damage-binding protein 1-like [K10610]
- 125046658: DNA damage-binding protein 2-like isoform X1 [K10140]
- Xpc (125036094): DNA repair protein complementing XP-C cells homolog [K10838]
- Rad23 (125029048): UV excision repair protein RAD23 homolog B-like [K10839]
- 125034883: DNA excision repair protein ERCC-8-like [K10570]
- 125037315: DNA excision repair protein ERCC-6-like [K10841]
- 125039881: UV-stimulated scaffold protein A-like [K23720]
- 125025782: serine-rich adhesin for platelets-like isoform X1 [K03006; EC 2.7.7.6]
- 125031900: DNA-directed RNA polymerase II subunit RPB1-like [K03006; EC 2.7.7.6]
- 125035261: DNA-directed RNA polymerase II subunit RPB1-like [K03006; EC 2.7.7.6]
- RpII140 (125038151): DNA-directed RNA polymerase II subunit RPB2 [K03010; EC 2.7.7.6]
- RpII33 (125027543): DNA-directed RNA polymerase II subunit RPB3-like isoform X1 [K03011]
- 125036258: DNA-directed RNA polymerase II subunit RPB4-like [K03012]
- Rpb5 (125035116): DNA-directed RNA polymerases I, II, and III subunit RPABC1 [K03013]
- 125040523: DNA-directed RNA polymerases I, II, and III subunit RPABC2-like isoform X1 [K03014]
- Rpb7 (125046123): DNA-directed RNA polymerase II subunit RPB7 [K03015]
- Rpb8 (125038577): DNA-directed RNA polymerases I, II, and III subunit RPABC3-like [K03016]
- RpII15 (125027980): DNA-directed RNA polymerase II subunit RPB9-like [K03017]
- Rpb11 (125045609): DNA-directed RNA polymerase II subunit RPB11-like [K03008]
- Polr2M (125031469): uncharacterized protein LOC125031469 [K21987]
- Cdk7 (125045490): cyclin-dependent kinase 7-like isoform X1 [K02202; EC 2.7.11.22, 2.7.11.23]
- 125030737: CDK-activating kinase assembly factor MAT1-like [K10842]
- CycH (125030620): cyclin-H-like isoform X1 [K06634]
- hay (125045260): general transcription and DNA repair factor IIH helicase subunit XPB-like [K10843; EC 5.6.2.4]
- Xpd (125038520): general transcription and DNA repair factor IIH helicase subunit XPD-like [K10844; EC 5.6.2.3]
- Tfb1 (125041989): general transcription factor IIH subunit 1-like isoform X1 [K03141]
- Ssl1 (125043368): general transcription factor IIH subunit 2-like [K03142]
- Tfb4 (125036070): general transcription factor IIH subunit 3-like [K03143]
- mrn (125029488): general transcription factor IIH subunit 4-like isoform X1 [K03144]
- mus201 (125039398): DNA excision repair protein ERCC-5 homolog [K10846]
- Xpac (125035306): DNA repair protein complementing XP-A cells-like [K10847]
- RpA-70 (125029081): replication protein A 70 kDa DNA-binding subunit-like isoform X1 [K07466]
- RPA2 (125039801): replication protein A 32 kDa subunit-like [K10739]
- 125041767: replication protein A 14 kDa subunit-like [K10740]
- mei-9 (125042700): DNA repair endonuclease XPF-like [K10848; EC 3.1.-.-]
- Ercc1 (125047655): DNA excision repair protein ERCC-1-like isoform X1 [K10849]
- PolD1 (125039482): LOW QUALITY PROTEIN: DNA polymerase delta catalytic subunit-like [K02327; EC 2.7.7.7]
- PolD2 (125030007): DNA polymerase delta subunit 2-like [K02328]
- 125039556: DNA polymerase delta subunit 3-like [K03504]
- DNApol-epsilon255 (125028173): DNA polymerase epsilon catalytic subunit A-like [K02324; EC 2.7.7.7]
- DNApol-epsilon58 (125038579): DNA polymerase epsilon subunit 2-like [K02325; EC 2.7.7.7]
- Chrac-14 (125041860): DNA polymerase epsilon subunit 3-like [K02326; EC 2.7.7.7]
- PolE4 (125029262): DNA polymerase epsilon subunit 4-like [K03506; EC 2.7.7.7]
- PCNA (125041573): proliferating cell nuclear antigen-like [K04802]
- Gnf1 (125045118): replication factor C subunit 1-like [K10754]
- 125038570: replication factor C subunit 4-like [K10755]
- RfC4 (125043743): replication factor C subunit 2-like [K10755]
- RfC3 (125041591): replication factor C subunit 5-like [K10756]
- RfC38 (125045236): replication factor C subunit 3-like [K10756]
- 125029702: DNA ligase 1-like isoform X1 [K10747; EC 6.5.1.1, 6.5.1.6, 6.5.1.7]
